AMP biosynthesis via salvage pathway in Plasticicumulans lactativorans

Class: Purine metabolism. Proteins placed by automatic annotation (unreviewed entries).

Sub-pathway: AMP from ADP
Step 1 of 1: adenylate kinase (EC 2.7.4.3). Genes: adk (EV699_11516, A0A4V2SCQ0)
  AMP + ATP = 2 ADP [RHEA:12973]
